N-acetylneuraminate degradation in Cellulomonas aerilata

Class: Amino-sugar metabolism. Proteins placed by automatic annotation (unreviewed entries).

Sub-pathway: D-fructose 6-phosphate from N-acetylneuraminate
Step 5 of 5: glucosamine-6-phosphate deaminase (EC 3.5.99.6). Genes: nagB (CAE01nite_19160, A0A512DCI1)
  alpha-D-glucosamine 6-phosphate + H2O = beta-D-fructose 6-phosphate + NH4(+) [RHEA:12172]
